Organism: Salvia bowleyana
Source: MapMan bin assignment (PLAZA 5.0)

Genes assigned to this bin (1):
- SalBow2G0170

MapMan bin: RNA biosynthesis > RNA polymerase I-dependent transcription > TFIf basal transcription factor heterodimer > small subunit
Identifier: 15.2.5.1
Parent bin: RNA biosynthesis > RNA polymerase I-dependent transcription > TFIf basal transcription factor heterodimer
